A KEGG organism pathway
Organism: Turicibacter bilis (Prokaryotes > Bacteria > other Bacillota > Turicibacter)
Genes are placed on KEGG's reference pathway by orthology. The organism may not use every step.

Reaction sequence 1 (genes listed for only part of it)
Step 1: CO2 + D-Ribulose 1,5-bisphosphate => 3-Phospho-D-glycerate. Reaction R00024. No gene is listed for this step.
Step 2: 3-Phospho-D-glycerate => 3-Phospho-D-glyceroyl phosphate. ATP + 3-Phospho-D-glycerate <=> ADP + 3-Phospho-D-glyceroyl phosphate (R01512, EC 2.7.2.3). Catalysed by phosphoglycerate kinase: J0J69_09840.
Step 3: 3-Phospho-D-glyceroyl phosphate => D-Glyceraldehyde 3-phosphate. D-Glyceraldehyde 3-phosphate + Orthophosphate + NAD+ <=> 3-Phospho-D-glyceroyl phosphate + NADH + H+ (R01061, EC 1.2.1.12). Catalysed by glyceraldehyde 3-phosphate dehydrogenase (phosphorylating): gap (J0J69_09830).
Step 4: D-Glyceraldehyde 3-phosphate <=> Glycerone phosphate (R01015, EC 5.3.1.1). Catalysed by triosephosphate isomerase (TIM): J0J69_05940, J0J69_09845.
Step 5: D-Glyceraldehyde 3-phosphate + Glycerone phosphate => D-Fructose 1,6-bisphosphate. D-Fructose 1,6-bisphosphate <=> Glycerone phosphate + D-Glyceraldehyde 3-phosphate (R01068, EC 4.1.2.13). Catalysed by fructose-bisphosphate aldolase, class II: fba (J0J69_10860).
Step 6: D-Fructose 1,6-bisphosphate => D-Fructose 6-phosphate. D-Fructose 1,6-bisphosphate + H2O <=> D-Fructose 6-phosphate + Orthophosphate (R00762, EC 3.1.3.11). Catalysed by fructose-1,6-bisphosphatase II: glpX (J0J69_09435).
Step 7: D-Fructose 6-phosphate + D-Glyceraldehyde 3-phosphate <=> D-Erythrose 4-phosphate + D-Xylulose 5-phosphate (R01067, EC 2.2.1.1). Catalysed by transketolase: tkt (J0J69_12940).
Step 8: D-Erythrose 4-phosphate + Glycerone phosphate => Sedoheptulose 1,7-bisphosphate. Sedoheptulose 1,7-bisphosphate <=> Glycerone phosphate + D-Erythrose 4-phosphate (R01829, EC 4.1.2.13). Catalysed by fructose-bisphosphate aldolase, class II: fba.
Step 9: From the product of step 7: D-Erythrose 4-phosphate + D-Fructose 6-phosphate => Sedoheptulose 7-phosphate + D-Glyceraldehyde 3-phosphate. Reaction R08575. No gene is listed for this step.
Step 10: From the product of step 8: Sedoheptulose 1,7-bisphosphate => Sedoheptulose 7-phosphate. Reaction R01845. No gene is listed for this step.
Step 11: Sedoheptulose 7-phosphate + D-Glyceraldehyde 3-phosphate <=> D-Ribose 5-phosphate + D-Xylulose 5-phosphate (R01641, EC 2.2.1.1). Catalysed by transketolase: tkt.
Step 12: D-Ribose 5-phosphate <=> D-Ribulose 5-phosphate (R01056, EC 5.3.1.6). Catalysed by ribose 5-phosphate isomerase B: rpiB (J0J69_07260).
Step 13: From the product of step 11: D-Xylulose 5-phosphate => D-Ribulose 5-phosphate. D-Ribulose 5-phosphate <=> D-Xylulose 5-phosphate (R01529, EC 5.1.3.1). Catalysed by ribulose-phosphate 3-epimerase: J0J69_04180.
Step 14: D-Ribulose 5-phosphate => D-Ribulose 1,5-bisphosphate. Reaction R01523. No gene is listed for this step.

The pathway described above: Carbon fixation in photosynthetic organisms - Turicibacter bilis
KEGG pathway tbb00710
Class: Metabolism > Energy metabolism
